Pathway: Riboflavin metabolism - Stappia indica
KEGG pathway siw00740
Organism: Stappia indica (Prokaryotes > Bacteria > Alphaproteobacteria > Stappia)
The steps and any description are KEGG's general ones. This genome's genes are matched to them by orthology.
Class: Metabolism > Metabolism of cofactors and vitamins

Riboflavin biosynthesis, plants and bacteria, GTP => riboflavin/FMN/FAD (module M00125, partly present)
1) GTP => 2,5-Diamino-6-(5-phospho-D-ribosylamino)pyrimidin-4(3H)-one. GTP + 4 H2O <=> Formate + 2,5-Diamino-6-(5-phospho-D-ribosylamino)pyrimidin-4(3H)-one + 2 Orthophosphate (R00425, EC 3.5.4.25). Catalysed by 3,4-dihydroxy 2-butanone 4-phosphate synthase / GTP cyclohydrolase II: ribB (GH266_18770).
2) 2,5-Diamino-6-(5-phospho-D-ribosylamino)pyrimidin-4(3H)-one => 5-Amino-6-(5'-phosphoribosylamino)uracil. 2,5-Diamino-6-(5-phospho-D-ribosylamino)pyrimidin-4(3H)-one + H2O <=> 5-Amino-6-(5'-phosphoribosylamino)uracil + Ammonia (R03459, EC 3.5.4.26). Catalysed by diaminohydroxyphosphoribosylaminopyrimidine deaminase / 5-amino-6-(5-phosphoribosylamino)uracil reductase: ribD (GH266_00495).
3) 5-Amino-6-(5'-phosphoribosylamino)uracil => 5-Amino-6-(5'-phospho-D-ribitylamino)uracil. 5-Amino-6-(5'-phospho-D-ribitylamino)uracil + NADP+ <=> 5-Amino-6-(5'-phosphoribosylamino)uracil + NADPH + H+ (R03458, EC 1.1.1.193). Catalysed by diaminohydroxyphosphoribosylaminopyrimidine deaminase / 5-amino-6-(5-phosphoribosylamino)uracil reductase: ribD.
4) 5-Amino-6-(5'-phospho-D-ribitylamino)uracil => 5-Amino-6-(1-D-ribitylamino)uracil. Reaction R07280. No gene is listed for this step.
5) New starting compound: D-Ribulose 5-phosphate => L-3,4-Dihydroxybutan-2-one 4-phosphate. D-Ribulose 5-phosphate <=> L-3,4-Dihydroxybutan-2-one 4-phosphate + Formate (R07281, EC 4.1.99.12). Catalysed by 3,4-dihydroxy 2-butanone 4-phosphate synthase / GTP cyclohydrolase II: ribB.
6) 5-Amino-6-(1-D-ribitylamino)uracil + L-3,4-Dihydroxybutan-2-one 4-phosphate => 6,7-Dimethyl-8-(D-ribityl)lumazine. 5-Amino-6-(1-D-ribitylamino)uracil + L-3,4-Dihydroxybutan-2-one 4-phosphate <=> 6,7-Dimethyl-8-(D-ribityl)lumazine + 2 H2O + Orthophosphate (R04457, EC 2.5.1.78). Catalysed by 6,7-dimethyl-8-ribityllumazine synthase: GH266_00505.
7) 6,7-Dimethyl-8-(D-ribityl)lumazine => Riboflavin. 2 6,7-Dimethyl-8-(D-ribityl)lumazine <=> Riboflavin + 5-Amino-6-(1-D-ribitylamino)uracil (R00066, EC 2.5.1.9). Catalysed by riboflavin synthase: GH266_00500.
8) Riboflavin => FMN. ATP + Riboflavin <=> ADP + FMN (R00549, EC 2.7.1.26). Catalysed by riboflavin kinase / FMN adenylyltransferase: GH266_18175.
9) FMN => FAD. ATP + FMN <=> Diphosphate + FAD (R00161, EC 2.7.7.2). Catalysed by riboflavin kinase / FMN adenylyltransferase: GH266_18175.

Further reactions
Reduced FMN => Dimethylbenzimidazole. Reduced FMN + Oxygen <=> Dimethylbenzimidazole + D-Erythrose 4-phosphate + H2O (R09083, EC 1.13.11.79). Catalysed by 5,6-dimethylbenzimidazole synthase: bluB (GH266_07600).
Dimethylallyl phosphate + Reduced FMN => Prenylated FMNH2. Dimethylallyl phosphate + Reduced FMN <=> Prenylated FMNH2 + Orthophosphate (R11225, EC 2.5.1.129). Catalysed by flavin prenyltransferase: GH266_22510.
